Pantothenate and CoA biosynthesis - Brachyspira pilosicoli WesB
KEGG pathway bpw00770
Organism: Brachyspira pilosicoli WesB (Prokaryotes > Bacteria > Spirochaetota > Brachyspira)
Projected from a reference pathway through KEGG orthologs, so not all of it need apply to this organism.
Class: Metabolism > Metabolism of cofactors and vitamins

## Coenzyme A biosynthesis, pantothenate => CoA (module M00120, complete in this genome)
Step 1: Pantothenate => D-4'-Phosphopantothenate. ATP + Pantothenate <=> ADP + D-4'-Phosphopantothenate (R03018, EC 2.7.1.33). Catalysed by type III pantothenate kinase: WESB_2125.
Step 2: D-4'-Phosphopantothenate => (R)-4'-Phosphopantothenoyl-L-cysteine. CTP + D-4'-Phosphopantothenate + L-Cysteine <=> CMP + Diphosphate + (R)-4'-Phosphopantothenoyl-L-cysteine (R04231, EC 6.3.2.5). Catalysed by phosphopantothenoylcysteine decarboxylase / phosphopantothenate---cysteine ligase: WESB_0544.
Step 3: (R)-4'-Phosphopantothenoyl-L-cysteine => Pantetheine 4'-phosphate. (R)-4'-Phosphopantothenoyl-L-cysteine <=> Pantetheine 4'-phosphate + CO2 (R03269, EC 4.1.1.36). Catalysed by phosphopantothenoylcysteine decarboxylase / phosphopantothenate---cysteine ligase: WESB_0544.
Step 4: Pantetheine 4'-phosphate <=> Dephospho-CoA. ATP + Pantetheine 4'-phosphate <=> Diphosphate + Dephospho-CoA (R03035, EC 2.7.7.3). Catalysed by pantetheine-phosphate adenylyltransferase: coaD (WESB_0558).
Step 5: Dephospho-CoA => CoA. ATP + Dephospho-CoA <=> ADP + CoA (R00130, EC 2.7.1.24). Catalysed by dephospho-CoA kinase: coaE (WESB_1848).

## Further reactions
* L-Aspartate => beta-Alanine. L-Aspartate <=> beta-Alanine + CO2 (R00489, EC 4.1.1.11). Catalysed by aspartate 1-decarboxylase: WESB_1518.
* 3-Aminopropanal => beta-Alanine. 3-Aminopropanal + NAD+ + H2O <=> beta-Alanine + NADH + H+ (R00904, EC 1.2.1.3). Catalysed by aldehyde dehydrogenase (NAD+): ywdH (WESB_1248).
* Pantetheine 4'-phosphate <=> Dephospho-CoA. Dephospho-CoA + H2O <=> Pantetheine 4'-phosphate + AMP (R03036, EC 3.6.1.9). Catalysed by nucleoside triphosphate diphosphatase: mazG (WESB_1771).
* CoA + Apo-[acyl-carrier protein] => Acyl-carrier protein + Adenosine 3',5'-bisphosphate. CoA + Apo-[acyl-carrier protein] <=> Adenosine 3',5'-bisphosphate + Acyl-carrier protein (R01625, EC 2.7.8.-). Catalysed by 4'-phosphopantetheinyl transferase: WESB_2094.
* Pyruvate => (S)-2-Acetolactate. (S)-2-Acetolactate + CO2 <=> 2 Pyruvate (R00226, EC 2.2.1.6). Catalysed by acetolactate synthase I/II/III large subunit: WESB_1161; acetolactate synthase I/III small subunit: WESB_1162.
* (S)-2-Acetolactate => (R)-2,3-Dihydroxy-3-methylbutanoate. (R)-2,3-Dihydroxy-3-methylbutanoate + NADP+ <=> (S)-2-Acetolactate + NADPH + H+ (R04439, EC 1.1.1.86). Catalysed by ketol-acid reductoisomerase: ilvC (WESB_1163).
* (R)-2,3-Dihydroxy-3-methylbutanoate => 3-Methyl-2-oxobutanoic acid. (R)-2,3-Dihydroxy-3-methylbutanoate <=> 3-Methyl-2-oxobutanoic acid + H2O (R04441, EC 4.2.1.9). Catalysed by dihydroxy-acid dehydratase: livD (WESB_1806).
* 5,6-Dihydrouracil => 3-Ureidopropionate. 5,6-Dihydrouracil + H2O <=> 3-Ureidopropionate (R02269, EC 3.5.2.2). Catalysed by dihydropyrimidinase: WESB_2051.
* Pantetheine => Pantetheine 4'-phosphate. ATP + Pantetheine <=> ADP + Pantetheine 4'-phosphate (R02971, EC 2.7.1.33). Catalysed by type III pantothenate kinase: WESB_2125.
* N-((R)-Pantothenoyl)-L-cysteine => (R)-4'-Phosphopantothenoyl-L-cysteine. ATP + N-((R)-Pantothenoyl)-L-cysteine <=> ADP + (R)-4'-Phosphopantothenoyl-L-cysteine (R04391, EC 2.7.1.33). Catalysed by type III pantothenate kinase: WESB_2125.

## Modules complete in this genome
* Coenzyme A biosynthesis, pantothenate => CoA (M00120)
